L-histidine biosynthesis in Gluconobacter oxydans 621H

Class: Amino-acid biosynthesis. Proteins placed by automatic annotation (unreviewed entries).

Sub-pathway: L-histidine from 5-phospho-alpha-D-ribose 1-diphosphate
Step 4 of 9: 1-(5-phosphoribosyl)-5-[(5-phosphoribosylamino)methylideneamino]imidazole-4-carboxamide isomerase (EC 5.3.1.16). Genes: hisA (GOX0482, Q5FTN4)
  1-(5-phospho-beta-D-ribosyl)-5-[(5-phospho-beta-D-ribosylamino)methylideneamino]imidazole-4-carboxamide = 5-[(5-phospho-1-deoxy-D-ribulos-1-ylimino)methylamino]-1-(5-phospho-beta-D-ribosyl)imidazole-4-carboxamide [RHEA:15469]
